A KEGG organism pathway
Organism: Priestia filamentosa (Prokaryotes > Bacteria > Bacilli > Priestia)
Genes are placed on KEGG's reference pathway by orthology. The organism may not use every step.

Interactions and regulation (reference wiring, genes placed by orthology):
* BEH_02140 [agrC] activates BEH_02145 [agrA] by phosphorylation.
* BEH_02145 [agrA] induces expression of BEH_02145 [agrA], BEH_02140 [agrC] and BEH_02135 [agrB].
* BEH_21780 [luxS] is linked to R-THMF (relation type not given).
* BEH_02135 [agrB] is linked to BEH_02140 [agrC] via GBAP.
* BEH_23540 [spo0F] activates BEH_19490 [spo0A] by phosphorylation.
* BEH_20550 [spo0B] activates BEH_19490 [spo0A] by phosphorylation.
* BEH_10555 [nisK] activates BEH_10550 [nisR] by phosphorylation.
* BEH_10550 [nisR] induces expression of BEH_02120 [nisP], BEH_10555 [nisK] and BEH_10550 [nisR].

Genes:
* BEH_21780: S-ribosylhomocysteinase [K07173; EC 4.4.1.21]
* BEH_17640: RNA chaperone Hfq [K03666]
* BEH_18845: anthranilate synthase component I [K01657; EC 4.1.3.27]
* BEH_15810: phenazine biosynthesis protein [K06998; EC 5.3.3.17]
* BEH_10455: hypothetical protein [K01728; EC 4.2.2.2]
* BEH_03540: long-chain fatty acid--CoA ligase [K01897; EC 6.2.1.3]
* BEH_20995: long-chain fatty acid--CoA ligase [K01897; EC 6.2.1.3]
* BEH_04995: riboflavin biosynthesis protein RibD [K11752; EC 3.5.4.26, 1.1.1.193]
* BEH_09525: hypothetical protein [K09936]
* BEH_10900: hypothetical protein [K09936]
* BEH_10905: hypothetical protein [K09936]
* BEH_13750: hypothetical protein [K09936]
* BEH_14095: hypothetical protein [K09936]
* BEH_14100: hypothetical protein [K09936]
* BEH_02135: hypothetical protein [K07813]
* BEH_02140: hypothetical protein [K07706; EC 2.7.13.3]
* BEH_02145: DNA-binding response regulator [K07707]
* BEH_14145: DNA-binding response regulator [K14983]
* BEH_03820: ABC transporter substrate-binding protein [K15580]
* BEH_03825: peptide ABC transporter permease [K15581]
* BEH_03830: diguanylate cyclase [K15582]
* BEH_03835: peptide ABC transporter ATP-binding protein [K15583]
* BEH_03840: peptide ABC transporter ATP-binding protein [K10823]
* BEH_02845: peptide ABC transporter substrate-binding protein [K02035]
* BEH_11505: ABC transporter substrate-binding protein [K02035]
* BEH_16350: peptide ABC transporter substrate-binding protein [K02035]
* BEH_02850: peptide ABC transporter permease [K02033]
* BEH_11500: nickel ABC transporter permease subunit NikB [K02033]
* BEH_02855: peptide ABC transporter permease [K02034]
* nikC (BEH_11495): nickel ABC transporter permease subunit NikC [K02034]
* BEH_02835: peptide ABC transporter ATP-binding protein [K02031]
* BEH_11490: dipeptide/oligopeptide/nickel ABC transporter ATP-binding protein [K02031]
* BEH_16335: peptide ABC transporter [K02031]
* BEH_02840: dipeptide/oligopeptide/nickel ABC transporter ATP-binding protein [K02032]
* BEH_06320: OxaA precursor [K03217]
* BEH_24115: OxaA precursor [K03217]
* BEH_02100: hypothetical protein [K20383]
* BEH_02105: hypothetical protein [K20383]
* BEH_02095: clyLs protein [K20384]
* BEH_02115: hypothetical protein [K20386]
* BEH_17500: hypothetical protein [K02250]
* BEH_20440: protein translocase subunit SecDF [K12257]
* BEH_00625: preprotein translocase subunit SecE [K03073]
* BEH_22690: preprotein translocase subunit SecG [K03075]
* BEH_00795: preprotein translocase subunit SecY [K03076]
* BEH_20465: preprotein translocase subunit YajC [K03210]
* BEH_22955: preprotein translocase subunit SecA [K03070; EC 7.4.2.8]
* secA (BEH_23250): accessory Sec system translocase SecA2 [K03070; EC 7.4.2.8]
* BEH_18330: signal recognition particle-docking protein FtsY [K03110]
* BEH_18320: signal recognition particle protein [K03106; EC 3.6.5.4]
* BEH_23090: DNA-binding response regulator [K07692]
* BEH_23540: two-component system response regulator [K02490]
* BEH_20550: hypothetical protein [K06375; EC 2.7.-.-]
* BEH_19490: sporulation transcription factor Spo0A [K07699]
* BEH_02120: hypothetical protein [K20486; EC 3.4.21.-]
* BEH_10555: two-component sensor histidine kinase [K20487; EC 2.7.13.3]
* BEH_10550: DNA-binding response regulator [K20488]

Name of this pathway: Quorum sensing - Priestia filamentosa
KEGG pathway beo02024
Class: Cellular Processes > Cellular community - prokaryotes
